ubiquinol-7 biosynthesis (eukaryotic) in Hypericibacter adhaerens
Subsystem of Hypericibacter-adhaerens (paromita98/RECONSTRUCTION-OF-GENOME-SCALE-METABOLIC-MODEL), a genome-scale metabolic model of Hypericibacter adhaerens. It holds 13 reactions and 2 genes.

reaction | equation | compartment | EC | gene rule | PMID
rxn03224_c0: S-adenosyl-L-methionine:3-hexaprenyl-4,5-dihydroxylate O-methyltransferase | S-Adenosyl-L-methionine + 3-Hexaprenyl-4,5-dihydroxybenzoate <-> H+ + S-Adenosyl-homocysteine + 3-Hexaprenyl-4-hydroxy-5-methoxybenzoate | cytosol | 2.1.1.114 | - | -
rxn05003_c0: S-adenosyl-L-methionine:2-nonaprenyl-3-methyl-5-hydroxy-6-methoxy-1,4-benzoquinone 3-O-methyltransferase | S-Adenosyl-L-methionine + 3-Demethylubiquinone-9 <-> S-Adenosyl-homocysteine + Ubiquinone-9 | cytosol | 2.1.1.64 | NZ_CP042582_1_4710571_4711293 | -
rxn08353_c0: 5-demethylubiquinone-8 methyltransferase | S-Adenosyl-L-methionine + 2-Octaprenyl-3-methyl-5-hydroxy-6-methoxy-1,4-benzoquinol <-> H+ + S-Adenosyl-homocysteine + Ubiquinol-8 | cytosol | 2.1.1.64 | NZ_CP042582_1_4710571_4711293 | -
rxn11946_c0: 3-demethylubiquinone-9 3-o-methyltransferase | S-Adenosyl-L-methionine + 2-Octaprenyl-3-methyl-5-hydroxy-6-methoxy-1,4-benzoquinone <-> H+ + S-Adenosyl-homocysteine + Ubiquinone-8 | cytosol | 2.1.1.64 | NZ_CP042582_1_4710571_4711293 | -
rxn13186_c0: S-adenosyl-L-methionine:2-hexaprenyl-3-methyl-5-hydroxy-6-methoxy-1,4-benzoquinone 3-O-methyltransferase | S-Adenosyl-L-methionine + 2-Hexaprenyl-3-methyl-5-hydroxy-6-methoxy-1,4-benzoquinone <-> S-Adenosyl-homocysteine + Ubiquinone-6 | cytosol | 2.1.1.114 | - | -
rxn14042_c0: S-adenosyl-L-methionine:3-Polyprenyl-4,5-dihydroxylate5-O-methyltransferase | S-Adenosyl-L-methionine + 3-Polyprenyl-4,5-dihydroxybenzoate <-> H+ + S-Adenosyl-homocysteine + 3-Polyprenyl-4-hydroxy-5-methoxybenzoate | cytosol | 2.1.1.114 | - | -
rxn15785_c0: R08781 | S-Adenosyl-L-methionine + 2-Polyprenyl-3-methyl-5-hydroxy-6-methoxy-1,4-benzoquinone <-> H+ + S-Adenosyl-homocysteine + Q | cytosol | 2.1.1.64 | NZ_CP042582_1_4710571_4711293 | -
rxn03391_c0: rxn03391 | S-Adenosyl-L-methionine + 2-Hexaprenyl-6-methoxy-1,4-benzoquinone -> H+ + S-Adenosyl-homocysteine + 2-Hexaprenyl-3-methyl-6-methoxy-1,4-benzoquinone | cytosol | 2.1.1.201 | NZ_CP042582_1_5861525_5860770 | -
rxn03397_c0 | S-Adenosyl-L-methionine + 2-Octaprenyl-6-methoxy-1,4-benzoquinone -> H+ + S-Adenosyl-homocysteine + 2-Octaprenyl-3-methyl-6-methoxy-1,4-benzoquinone | cytosol | 2.1.1.201 | NZ_CP042582_1_5861525_5860770 | -
rxn03894_c0: rxn03894 | 4-Hydroxybenzoate + all-trans-Hexaprenyl diphosphate -> PPi + H+ + 3-Hexaprenyl-4-hydroxybenzoate | cytosol | 2.5.1.39 | - | -
rxn05034_c0: solanesyl-diphosphate:4-hydroxybenzoate nonaprenyltransferase | 4-Hydroxybenzoate + Solanesyl diphosphate -> PPi + H+ + Nonaprenyl-4-hydroxybenzoate | cytosol | 2.5.1.39 | - | -
rxn09039_c0: 2-Octaprenyl-6-methoxy-benzoquinol methylase | S-Adenosyl-L-methionine + 2-Octaprenyl-6-methoxy-1,4-benzoquinol -> H+ + S-Adenosyl-homocysteine + 2-Octaprenyl3-methyl-6-methoxy- 1,4-benzoquinol | cytosol | 2.1.1.201 | NZ_CP042582_1_5861525_5860770 | -
rxn15783_c0: R08774 | S-Adenosyl-L-methionine + 2-Polyprenyl-6-methoxy-1,4-benzoquinone -> H+ + S-Adenosyl-homocysteine + 2-Polyprenyl-3-methyl-6-methoxy-1,4-benzoquinone | cytosol | 2.1.1.201 | NZ_CP042582_1_5861525_5860770 | -